Organism: Rathayibacter caricis DSM 15933. Proteins placed by automatic annotation (unreviewed entries).

Member: glucuronate isomerase (EC 5.3.1.12). Genes: C1I63_18050 (A0A2T4UNP6)
  D-glucuronate = D-fructuronate [RHEA:13049]

Pathway: pentose and glucuronate interconversion (carbohydrate metabolism) in Rathayibacter caricis DSM 15933.
